One subsystem of phaeogem Schizocladia ischiensis, a genome-scale metabolic model of Schizocladia ischiensis: 3 reactions and 3 genes.

1. nicotinate-nucleotide adenylyltransferase
   β-nicotinate D-ribonucleotide + ATP + H+ -> nicotinate adenine dinucleotide + diphosphate  (cytosol)
   Genes: (S_ischiensis_contig20_5965_1) or (S_ischiensis_contig38_11548_1)

2. Deamido-NAD+:L-glutamine amido-ligase (AMP-forming)
   ATP + nicotinate adenine dinucleotide + L-glutamine + H2O -> NAD+ + H+ + L-glutamate + AMP + diphosphate  (cytosol)
   Genes: S_ischiensis_contig55_15443_1

3. NAD+ synthase
   ATP + nicotinate adenine dinucleotide + ammonium -> H+ + AMP + diphosphate + NAD+  (cytosol)
   Genes: S_ischiensis_contig55_15443_1

Genes: S_ischiensis_contig55_15443_1, S_ischiensis_contig20_5965_1, S_ischiensis_contig38_11548_1

Subsystem: NAD salvage pathway II (PNC IV cycle)